Organism: Oryza sativa Japonica Group
Source: MapMan bin assignment (MapMan store resource 541)

Genes assigned to this bin (1):
- LOC4325601 (protein PLASTID TRANSCRIPTIONALLY ACTIVE 12, chloroplastic-like)

MapMan bin: RNA biosynthesis > organelle machinery > RNA polymerase activities > plastid-encoded RNA polymerase (PEP) complex > essential co-factor components > component PAP5/TAC12
Identifier: 15.6.1.2.2.5
Parent bin: RNA biosynthesis > organelle machinery > RNA polymerase activities > plastid-encoded RNA polymerase (PEP) complex > essential co-factor components
